MapMan bin: Solute transport > carrier-mediated transport > MFS superfamily > small solute transporter (BT1)
Species: Setaria italica
Database: MapMan bin assignment (PLAZA 5.0)
Identifier: 24.2.2.5
Parent bin: Solute transport > carrier-mediated transport > MFS superfamily

Genes assigned to this bin (8):
- Seita.2G047900
- Seita.2G116100
- Seita.2G209500
- Seita.3G256900
- Seita.4G046000
- Seita.5G001600
- Seita.7G154700
- Seita.9G057300
